Folate biosynthesis in Pleomorphomonas SM30

Genome GCA_003966995.1 (Alphaproteobacteria); 6 of 9 orthologous groups present.

- FolE, GTP cyclohydrolase I (COG0302; EC 3.5.4.16): OHA_1_00844 (BBE71273.1, 211 aa)
  GTP + H2O = 7,8-dihydroneopterin 3'-triphosphate + formate + H(+)
- FolB, Dihydroneopterin aldolase (COG1539; EC 4.1.2.25): OHA_1_00718 (BBE71148.1, 121 aa)
  7,8-dihydroneopterin = 6-hydroxymethyl-7,8-dihydropterin + glycolaldehyde
- FolK, 7,8-dihydro-6-hydroxymethylpterin-pyrophosphokinase (COG0801; EC 2.7.6.3): OHA_1_00717 (BBE71147.1, 175 aa)
  6-hydroxymethyl-7,8-dihydropterin + ATP = (7,8-dihydropterin-6-yl)methyl diphosphate + AMP + H(+)
- FolP, Dihydropteroate synthase (COG0294; EC 2.5.1.15): OHA_1_00714 (BBE71144.1, 474 aa), OHA_1_00719 (BBE71149.1, 272 aa)
  (7,8-dihydropterin-6-yl)methyl diphosphate + 4-aminobenzoate = 7,8-dihydropteroate + diphosphate
- FolC, Folylpolyglutamate synthase/Dihydrofolate synthase (COG0285; EC 6.3.2.12;EC 6.3.2.17): OHA_1_02954 (BBE73344.1, 441 aa)
  7,8-dihydropteroate + L-glutamate + ATP = 7,8-dihydrofolate + ADP + phosphate + H(+); (6S)-5,6,7,8-tetrahydrofolyl-(gamma-L-Glu)(n) + L-glutamate + ATP = (6S)-5,6,7,8-tetrahydrofolyl-(gamma-L-Glu)(n+1) + ADP + phosphate + H(+)
- FolA, Dihydrofolate reductase (COG0262; EC 1.5.1.3): OHA_1_01744 (BBE72155.1, 225 aa), OHA_1_01757 (BBE72168.1, 172 aa), OHA_1_04176 (BBE74545.1, 177 aa)
  (6S)-5,6,7,8-tetrahydrofolate + NADP(+) = 7,8-dihydrofolate + NADPH + H(+)
Not found in this genome: FolE2 (COG1469), NIF3 (COG0327), PhoA (COG1785)
